A KEGG organism pathway
Organism: Trueperella bernardiae (Prokaryotes > Bacteria > Actinomycetota > Trueperella)
Projected from a reference pathway through KEGG orthologs, so not all of it need apply to this organism.
Only part of this genome's gene assignments is listed here.

Reactions:
Dolichyl phosphate D-mannose + [Protein]-L-serine => (Man)1 (Ser/Thr)1. Dolichyl phosphate D-mannose + [Protein]-L-serine <=> Dolichyl phosphate + G13027 (R07620, EC 2.4.1.109). Catalysed by dolichyl-phosphate-mannose-protein mannosyltransferase: QPC17_00890.

This pathway is Mannose type O-glycan biosynthesis - Trueperella bernardiae.
KEGG pathway tber00515
Class: Metabolism > Glycan biosynthesis and metabolism

Biosynthesis of mammalian O-mannosyl glycans is initiated by the transfer of mannose from mannose-P-Dol to serine or threonine residue, followed by extensions with N-acetylglucosamine (GlcNAc) and galactose (Gal) to generate core M1, M2 and M3 glycans. Core M1 and M2 glycans can then be further attached by fucose residues, sialic acid terminals and sulfatded glucuroinc acid terminals. Core M3 glycan is involved in the synthesis of alpha-dystroglycan, a heavily glycosylated protein found in muscle and brain tissues. Core M3 glycan contains a tandem repeat of ribitol 5-phosphate (Rbo5P) and -alpha3-GlcA-beta3-Xyl- repeating structures. Defects of genes encoding core glycans and modified core M3 glycans are associated with various congenital diseases, such as muscular dystrophies caused by reduced O-mannosylation of alpha-dystroglycan in skeletal muscles.
